Photobacterium_phosphoreum_S20_bc16_testmultiplegenomes (TheMEMOLab/SalmonMicrobialGenomeAtlas_SMGA): Nitrogen metabolism
Organism: Photobacterium phosphoreum
4 reactions and 3 genes.

1. NADH:hydroxylamine oxidoreductase (HAMNOR)
   Water + Nicotinamide adenine dinucleotide + Ammonium <=> 2 proton + Hydroxylamine + Nicotinamide adenine dinucleotide - reduced  (cytosol)
   Genes: Photobacterium_phosphoreum_S20_bc16__testmultiplegenomes.RAST.CDS.4027

2. Nitrous-oxide:(acceptor) oxidoreductase (NO-forming) (N2OO)
   Menaquinol 8 [cytosol] + 2 Nitric oxide [extracellular space] <=> Water [extracellular space] + Menaquinone 8 [cytosol] + Nitrous oxide [extracellular space]
   Genes: Photobacterium_phosphoreum_S20_bc16__testmultiplegenomes.RAST.CDS.4043

3. nitric oxide dioxygenase (NODOx), EC 1.14.12.17
   Nicotinamide adenine dinucleotide - reduced + 2 Nitric oxide + 2 O2 => proton + Nicotinamide adenine dinucleotide + 2 Nitrate  (cytosol)
   Genes: Photobacterium_phosphoreum_S20_bc16__testmultiplegenomes.RAST.CDS.1545

4. nitric oxide dioxygenase (NODOy), EC 1.14.12.17
   Nicotinamide adenine dinucleotide phosphate - reduced + 2 Nitric oxide + 2 O2 => proton + Nicotinamide adenine dinucleotide phosphate + 2 Nitrate  (cytosol)
   Genes: Photobacterium_phosphoreum_S20_bc16__testmultiplegenomes.RAST.CDS.1545